# Tryptophan metabolism - Nocardiopsis dassonvillei
KEGG pathway nda00380
Organism: Nocardiopsis dassonvillei (Prokaryotes > Bacteria > Actinomycetota > Nocardiopsis)
The steps and any description are KEGG's general ones. This genome's genes are matched to them by orthology.
Class: Metabolism > Amino acid metabolism

Reactions:
  L-Tryptophan => L-Formylkynurenine. L-Tryptophan + Oxygen <=> L-Formylkynurenine (R00678, EC 1.13.11.11). Catalysed by tryptophan 2,3-dioxygenase: Ndas_0786.
  3-Hydroxy-L-kynurenine => 3-Hydroxyanthranilate. 3-Hydroxy-L-kynurenine + H2O <=> 3-Hydroxyanthranilate + L-Alanine (R02668, EC 3.7.1.3). Catalysed by kynureninase: Ndas_0787.
  3-Hydroxyanthranilate => Cinnavalininate. 2 3-Hydroxyanthranilate + 4 Oxygen <=> Cinnavalininate + 2 Superoxide + 2 Hydrogen peroxide + 2 H+ (R02670, EC 1.11.1.6). Catalysed by catalase: Ndas_0020, Ndas_2706, Ndas_4585.
  Indole-3-acetaldehyde => Indole-3-acetate. Indole-3-acetaldehyde + NAD+ + H2O <=> Indole-3-acetate + NADH + H+ (R02678, EC 1.2.1.3). Catalysed by aldehyde dehydrogenase (NAD+): Ndas_0263, Ndas_1337, Ndas_1930, Ndas_3248, Ndas_3410.
  (Indol-3-yl)acetamide => Indole-3-acetate. (Indol-3-yl)acetamide + H2O <=> Indole-3-acetate + Ammonia (R03096, EC 3.5.1.4). Catalysed by amidase: Ndas_3416.
  L-Formylkynurenine => Formylanthranilate. L-Formylkynurenine + H2O <=> Formylanthranilate + L-Alanine (R03936, EC 3.7.1.3). Catalysed by kynureninase: Ndas_0787.
  L-Kynurenine => Anthranilate. L-Kynurenine + H2O <=> Anthranilate + L-Alanine (R00987, EC 3.7.1.3). Catalysed by kynureninase: Ndas_0787.
  2-Oxoadipate => Glutaryl-CoA. 2-Oxoadipate + CoA + NAD+ <=> Glutaryl-CoA + CO2 + NADH + H+ (R01933, EC 1.2.1.-). Catalysed by dihydrolipoyl dehydrogenase: Ndas_0944, Ndas_5367.
  Glutaryl-CoA => Crotonoyl-CoA. Glutaryl-CoA + Electron-transferring flavoprotein <=> Crotonoyl-CoA + Reduced electron-transferring flavoprotein + CO2 (R02488, EC 1.3.8.6). Catalysed by glutaryl-CoA dehydrogenase: Ndas_0844.
  Crotonoyl-CoA => (S)-3-Hydroxybutanoyl-CoA. (S)-3-Hydroxybutanoyl-CoA <=> Crotonoyl-CoA + H2O (R03026, EC 4.2.1.17). Catalysed by enoyl-CoA hydratase: Ndas_0254.
  Acetoacetyl-CoA => Acetyl-CoA. 2 Acetyl-CoA <=> CoA + Acetoacetyl-CoA (R00238, EC 2.3.1.9). Catalysed by acetyl-CoA C-acetyltransferase: Ndas_0081, Ndas_0357.
  5-Hydroxyindoleacetaldehyde => 5-Hydroxyindoleacetate. 5-Hydroxyindoleacetaldehyde + NAD+ + H2O <=> 5-Hydroxyindoleacetate + H+ + NADH (R04903, EC 1.2.1.3). Catalysed by aldehyde dehydrogenase (NAD+): Ndas_0263, Ndas_1337, Ndas_1930, Ndas_3248, Ndas_3410.
